A KEGG organism pathway
Organism: Bacillus tropicus (Prokaryotes > Bacteria > Bacilli > Bacillus)
Derived from the reference map by orthology, which does not show that the pathway is active here.
Only part of this genome's gene assignments is listed here.

Reactions:
  L-Selenocysteine => L-Alanine + Hydrogen selenide. L-Selenocysteine + Reduced acceptor <=> Hydrogen selenide + L-Alanine + Acceptor (R03599, EC 4.4.1.16). Catalysed by cysteine desulfurase / selenocysteine lyase: sufS (FJR70_19135).
  L-Seryl-tRNA(Sec) + Selenophosphoric acid => L-Selenocysteinyl-tRNA(Sec). L-Seryl-tRNA(Sec) + Selenophosphoric acid <=> L-Selenocysteinyl-tRNA(Sec) + Orthophosphate (R08219, EC 2.9.1.1). Catalysed by L-seryl-tRNA(Ser) seleniumtransferase: FJR70_18205.
  Selenate => Adenylyl selenate. ATP + Selenate <=> Diphosphate + Adenylyl selenate (R04929, EC 2.7.7.4). Catalysed by sulfate adenylyltransferase: sat (FJR70_29765).
  L-Selenocysteine => L-Selenocystathionine. O-Phosphorylhomoserine + L-Selenocysteine <=> L-Selenocystathionine + Orthophosphate (R04944, EC 2.5.1.48). Catalysed by cystathionine gamma-synthase: metI (FJR70_15070).
  L-Selenocystathionine => Selenohomocysteine. L-Selenocystathionine + H2O <=> Selenohomocysteine + Ammonia + Pyruvate (R04941, EC 4.4.1.13). Catalysed by cysteine-S-conjugate beta-lyase: metC (FJR70_15075); cysteine-S-conjugate beta-lyase: FJR70_18525, FJR70_30750.
  Selenohomocysteine => L-Selenomethionine. Selenohomocysteine + 5-Methyltetrahydropteroyltri-L-glutamate <=> L-Selenomethionine + Tetrahydropteroyltri-L-glutamate (R09365, EC 2.1.1.13, 2.1.1.14). Catalysed by 5-methyltetrahydrofolate--homocysteine methyltransferase: metH (FJR70_15060); 5-methyltetrahydropteroyltriglutamate--homocysteine methyltransferase: metE (FJR70_13745); methionine synthase / methylenetetrahydrofolate reductase (NADH): FJR70_15065.
  L-Selenomethionine => Methaneselenol. L-Selenomethionine + H2O <=> Methaneselenol + Ammonia + 2-Oxobutanoate (R04770, EC 4.4.1.11). Catalysed by methionine-gamma-lyase: megL (FJR70_17050).
  L-Selenomethionine => Selenomethionyl-tRNA(Met). ATP + L-Selenomethionine + tRNA(Met) <=> AMP + Diphosphate + Selenomethionyl-tRNA(Met) (R04773, EC 6.1.1.10). Catalysed by methionyl-tRNA synthetase: FJR70_19450, metG (FJR70_21855).
  L-Selenocysteine => L-Selenocystathionine. O-Succinyl-L-homoserine + L-Selenocysteine <=> L-Selenocystathionine + Succinate (R04946, EC 2.5.1.48). Catalysed by cystathionine gamma-synthase: metI.
  Selenite => Hydrogen selenide. Hydrogen selenide + 3 NADP+ + 3 H2O <=> Selenite + 3 NADPH + 5 H+ (R03596, EC 1.8.1.9). Catalysed by thioredoxin reductase (NADPH): trxB (FJR70_19915).
  Methylselenic acid => Methaneselenol. 2 NADPH + 2 H+ + Methylselenic acid <=> 2 NADP+ + 2 H2O + Methaneselenol (R09372, EC 1.8.1.9). Catalysed by thioredoxin reductase (NADPH): trxB.

The pathway described above: Selenocompound metabolism - Bacillus tropicus
KEGG pathway btro00450
Class: Metabolism > Metabolism of other amino acids
